MapMan bin: Lipid metabolism > fatty acid metabolism > fatty acid transport
Species: Marchantia polymorpha
Database: MapMan bin assignment (MapMan store resource 538)
Identifier: 5.1.8
Parent bin: Lipid metabolism > fatty acid metabolism
Child terms with annotated genes: Lipid metabolism > fatty acid metabolism > fatty acid transport > fatty acid export protein (FAX) (2); Lipid metabolism > fatty acid metabolism > fatty acid transport > peroxisomal fatty acid transporter (PXA1) (1); Lipid metabolism > fatty acid metabolism > fatty acid transport > fatty acid transporter (ABCA) (1)

Lipid metabolism > fatty acid metabolism > fatty acid transport > fatty acid export protein (FAX) (2):
mapoly0043s0001 mapoly0006s0095

Lipid metabolism > fatty acid metabolism > fatty acid transport > peroxisomal fatty acid transporter (PXA1) (1):
- mapoly0144s0028

Lipid metabolism > fatty acid metabolism > fatty acid transport > fatty acid transporter (ABCA) (1):
mapoly0165s0010
